# Cationic antimicrobial peptide (CAMP) resistance - Aminobacter aminovorans
KEGG pathway aak01503
Organism: Aminobacter aminovorans (Prokaryotes > Bacteria > Alphaproteobacteria > Aminobacter)
The steps and any description are KEGG's general ones. This genome's genes are matched to them by orthology.
Class: Human Diseases > Drug resistance: antimicrobial

[Interactions and regulation (reference wiring, genes placed by orthology)]
* AA2016_0355 [acrA] group (AA2016_0355 [acrA], AA2016_1962 [acrA], AA2016_3246 [acrA], AA2016_4331 [acrA], AA2016_4805 [acrA]) binds AA2016_0354 [acrB] group (AA2016_0354 [acrB], AA2016_1961 [acrB], AA2016_3247 [acrB], AA2016_4330 [acrB], AA2016_4804 [acrB]).
* The complex of AA2016_0355 [acrA] group + AA2016_0354 [acrB] group binds AA2016_3325 [tolC].
* AA2016_3812 [lpxA] activates KDO2-lipid A.

[Genes]
* AA2016_3464: cell wall hydrolase [K01448; EC 3.5.1.28]
* AA2016_0555: ErfK/YbiS/YcfS/YnhG protein [K19236]
* AA2016_1869: lipoprotein [K19236]
* AA2016_4717: hypothetical protein [K19236]
* AA2016_2859: serine protease [K04771; EC 3.4.21.107]
* AA2016_4683: serine protease [K04771; EC 3.4.21.107]
* AA2016_0355: Efflux transporter, RND family, MFP subunit [K03585]
* AA2016_1962: Transporter, putative [K03585]
* AA2016_3246: Membrane protein [K03585]
* AA2016_4331: hemolysin D [K03585]
* AA2016_4805: RND transporter MFP subunit [K03585]
* AA2016_0354: ABC transporter permease [K18138]
* AA2016_1961: multidrug transporter AcrB [K18138]
* AA2016_3247: multidrug transporter AcrB [K18138]
* AA2016_4330: RND multidrug efflux transporter MexF [K18138]
* AA2016_4804: acriflavine resistance protein B [K18138]
* AA2016_3325: transporter [K12340]
* AA2016_3812: UDP-N-acetylglucosamine acyltransferase [K00677; EC 2.3.1.129]
